Organism: Arabidopsis thaliana
Source: MapMan bin assignment (MapMan store resource 532)

SsRNA polymerase (1):
RDR6

Regulatory protein (2):
- chr31 (chromatin remodeling 31)
- CHR40 (chromatin remodeling 40)

Endoribonuclease (1):
DCL4

Endoribonuclease (1):
- DCL2 (dicer-like 2)

DRB4-DRB7.1 dsRNA-binding regulator complex (3):
- DRB4 (double-stranded-RNA-binding protein 4)
- AT4G00420 (Double-stranded RNA-binding domain (DsRBD)-containing protein)
- RTL1

Regulatory protein (1):
- AGO7 (Argonaute family protein)

Stabilization factor (1):
SGS3

MapMan bin: RNA processing > mRNA silencing > transacting siRNA pathway
Identifier: 16.5.1
Parent bin: RNA processing > mRNA silencing
Child terms with annotated genes: RNA processing > mRNA silencing > transacting siRNA pathway > ssRNA polymerase (RDR6) (1); RNA processing > mRNA silencing > transacting siRNA pathway > regulatory protein (CLSY3/4) (2); RNA processing > mRNA silencing > transacting siRNA pathway > endoribonuclease (DCL4) (1); RNA processing > mRNA silencing > transacting siRNA pathway > endoribonuclease (DCL2) (1); RNA processing > mRNA silencing > transacting siRNA pathway > DRB4-DRB7.1 dsRNA-binding regulator complex (3); RNA processing > mRNA silencing > transacting siRNA pathway > regulatory protein (AGO7) (1); RNA processing > mRNA silencing > transacting siRNA pathway > stabilization factor (SGS3) (1)
